MapMan bin: Cell wall organisation > hemicellulose > xyloglucan > modification and degradation > xyloglucan endotransglucosylase/hydrolase
Species: Hordeum vulgare
Database: MapMan bin assignment (PLAZA 5.0)
Identifier: 21.2.1.2.6
Parent bin: Cell wall organisation > hemicellulose > xyloglucan > modification and degradation

Genes assigned to this bin (2):
- Horvu_MOREX_7H01G505400
- Horvu_MOREX_4H01G548700
